One subsystem of Pseudomonas nicosulfuronedens S14 (Dengtongchu/Genome-metabolic-model), a genome-scale metabolic model of Pseudomonas nicosulfuronedens: 10 reactions and 6 genes.
The model file names no subsystems; reactions are grouped by the subsystem or pathway that their identifiers have in BiGG, VMH, KEGG or MetaCyc, so a group may be only a fragment of its pathway.

- Acetyl-CoA + Decanoyl CoA <=> 3-Oxododecanoyl-CoA + CoA in the cytosol. Acetyl CoA C acyltransferase  decanoyl CoA (EC 2.3.1.16), encoded by NODE_1_length_875225_cov_42_562440_680.
- Acetyl-CoA + Dodecanoyl CoA n C120CoA <=> 3-Oxotetradecanoyl-CoA + CoA in the cytosol. Acetyl CoA C acyltransferase  dodecanoyl CoA, encoded by NODE_1_length_875225_cov_42_562440_680.
- 2 2-Methylbutanoyl-CoA + O2 => 2 Trans-2-Methylbut-2-enoyl-CoA + 2 H2O in the cytosol. Acyl CoA dehydrogenase  2 methylbutnoyl CoA (EC 1.3.99.2), encoded by NODE_11_length_128411_cov_42_584063_15.
- Decanoyl CoA + NAD+ <=> Trans-Dec-2-enoyl-CoA + H+ + NADH in the cytosol. Acyl CoA dehydrogenase  decanoyl CoA (EC 1.3.99.3), encoded by NODE_11_length_128411_cov_42_584063_15.
- Dodecanoyl CoA n C120CoA + NAD+ <=> H+ + NADH + Trans Dodec 2 enoyl CoA in the cytosol. Acyl CoA dehydrogenase  dodecanoyl CoA, encoded by NODE_11_length_128411_cov_42_584063_15.
- (S)-3-Hydroxydodecanoyl-CoA <=> H2O + Trans Dodec 2 enoyl CoA in the cytosol. 3 hydroxyacyl CoA dehydratase  3 hydroxydodecanoyl CoA (EC 4.2.1.17, 4.2.1.74), encoded by NODE_12_length_113060_cov_41_574721_65 or NODE_1_length_875225_cov_42_562440_363.
- NAD+ + Palmitoyl-CoA (n-C16:0CoA) <=> H+ + Trans-Hexadec-2-enoyl-CoA + NADH in the cytosol. Acyl-CoA dehydrogenase (hexadecanoyl-CoA), encoded by NODE_11_length_128411_cov_42_584063_15.
- 2-Methylprop-2-enoyl-CoA + H2O + H+ <=> S 3 Hydroxyisobutyryl CoA C25H38N7O18P3S in the cytosol. Enoyl CoA hydratase  bacterial (EC 4.2.1.17), encoded by NODE_12_length_113060_cov_41_574721_65 or NODE_1_length_875225_cov_42_562440_363.
- 3-Hydroxy-2-methylpropanoate + NAD+ => H+ + S Methylmalonate semialdehyde + NADH in the cytosol. 3 hydroxyacyl CoA dehydrogenase, no gene assigned.
- Acetyl-CoA + 17 H+ + 6 Malonyl CoA + 12 NADPH => 6 CO2 + 7 CoA + 5 H2O + 12 NADP+ + Tetradecanoate (n-C14:0) in the cytosol. B-ketoacyl synthetase (n-C14:0) (EC 2.3.1.41), encoded by NODE_12_length_113060_cov_41_574721_74 and NODE_3_length_709285_cov_42_703173_209.

Genes: NODE_1_length_875225_cov_42_562440_680, NODE_11_length_128411_cov_42_584063_15, NODE_12_length_113060_cov_41_574721_65, NODE_1_length_875225_cov_42_562440_363, NODE_12_length_113060_cov_41_574721_74, NODE_3_length_709285_cov_42_703173_209

Subsystem: Lipids